A KEGG organism pathway
Organism: Penaeus japonicus (kuruma prawn) (Eukaryotes > Animals > other Arthropods > Crustaceans)
Genes are placed on KEGG's reference pathway by orthology. The organism may not use every step.

## Reactions
  UDP-alpha-D-galactose + Procollagen 5-hydroxy-L-lysine <=> UDP + 5-(D-Galactosyloxy)-L-lysine-procollagen (R03380, EC 2.4.1.50). Catalysed by collagen beta-1,O-galactosyltransferase: 122249626.
  UDP-N-acetyl-D-galactosamine + [Protein]-L-serine <=> UDP + Tn antigen (R05907, EC 2.4.1.41). Catalysed by polypeptide N-acetylgalactosaminyltransferase: 122249340, Pgant5 (122266044).
  UDP-D-galactose + Tn antigen <=> UDP + Thomsen-Friedenreich antigen (R05908, EC 2.4.1.122). Catalysed by glycoprotein-N-acetylgalactosamine 3-beta-galactosyltransferase: 122254849, 122259490.
  Dolichyl phosphate D-mannose + [Protein]-L-serine <=> Dolichyl phosphate + G13027 (R07620, EC 2.4.1.109). Catalysed by dolichyl-phosphate-mannose-protein mannosyltransferase: 122266274.
  UDP-D-xylose + G13051 <=> UDP + G03532 (R09290, EC 2.4.2.42). Catalysed by UDP-D-xylose:beta-D-glucoside alpha-1,3-D-xylosyltransferase: 122261402.
  GDP-L-fucose + [Protein]-L-serine <=> GDP + G13052 (R09295, EC 2.4.1.221). Catalysed by peptide-O-fucosyltransferase: O-fut1 (122248019).
  UDP-N-acetyl-D-glucosamine + G13052 <=> UDP + G13053 (R09296, EC 2.4.1.222). Catalysed by fringe: 122254503.
  UDP-D-galactose + G13053 <=> UDP + G13054 (R09299, EC 2.4.1.-). Catalysed by beta-1,4-galactosyltransferase 1: 122252242; beta-1,4-galactosyltransferase 2: 122242953; beta-1,4-galactosyltransferase 3: 122261656.
  UDP-N-acetyl-D-glucosamine + [Protein]-L-serine <=> UDP + G12573 (R09304, EC 2.4.1.255). Catalysed by protein O-GlcNAc transferase: sxc (122264100); EGF domain-specific O-GlcNAc transferase: Eogt (122256386).
  UDP-D-glucose + [Protein]-L-serine <=> UDP + G13051 (R09315, EC 2.4.1.376). Catalysed by EGF-domain serine glucosyl/xylosyltransferase: 122265579.
  UDP-D-glucose + G13052 <=> UDP + G10981 (R09316, EC 2.4.1.-). Catalysed by UDP-glucose:O-linked fucose beta-1,3-glucosyltransferase: 122251599.
  UDP-D-xylose + G03532 <=> UDP + G10913 (R12637, EC 2.4.2.62). Catalysed by xylosyl alpha-1,3-xylosyltransferase: Xxylt (122250183).

## Other genes on the map
  FucTB (122249417): peptide-O-fucosyltransferase [K09669; EC 2.4.1.221]

This pathway is Other types of O-glycan biosynthesis - Penaeus japonicus (kuruma prawn).
KEGG pathway pja00514
Class: Metabolism > Glycan biosynthesis and metabolism

O-linked glycosylation is the attachment of monosaccharides to the hydroxyl groups of amino acids, mostly serine and threonine, and is found in eukaryotes, archaea and bacteria. O-glycans exhibit diverse types of modifications where the innermost monosaccharide is N-acetylgalactosamine (map00512), mannose in mammals (map00515), and others (this map) including N-acetylglucosamine, fucose, glucose, galactose, mannose in yeast and arabinose in plants.
